Polypeptide chain elongation in Streptomyces griseomycini

Class: Protein biosynthesis. Proteins placed by automatic annotation (unreviewed entries).

Other members. Genes: efp (FHS37_004656, A0A7W7M1T2)
